Lipoprotein biosynthesis (diacylglyceryl transfer) in Qipengyuania nanhaisediminis

Class: Protein modification. Proteins placed by automatic annotation (unreviewed entries).

Member: phosphatidylglycerol--prolipoprotein diacylglyceryl transferase (EC 2.5.1.145). Genes: lgt (SAMN04488060_0298, A0A1I5KL46)
  L-cysteinyl-[prolipoprotein] + a 1,2-diacyl-sn-glycero-3-phospho-(1'-sn-glycerol) = an S-1,2-diacyl-sn-glyceryl-L-cysteinyl-[prolipoprotein] + sn-glycerol 1-phosphate + H(+) [RHEA:56712]
